MapMan bin: Chromatin organisation > nucleosome remodeling > other chromatin remodeling activities > Rad54-like group > chromatin remodeling factor (ATRX)
Species: Vanilla planifolia
Database: MapMan bin assignment (PLAZA 5.0)
Identifier: 12.4.8.1.2
Parent bin: Chromatin organisation > nucleosome remodeling > other chromatin remodeling activities > Rad54-like group

Genes assigned to this bin (1):
- HPP92_015192
